Vancomycin resistance - Neoasaia chiangmaiensis
KEGG pathway nch01502
Organism: Neoasaia chiangmaiensis (Prokaryotes > Bacteria > Alphaproteobacteria > Neoasaia)
Derived from the reference map by orthology, which does not show that the pathway is active here.
Class: Human Diseases > Drug resistance: antimicrobial

Vancomycin (VCM) is a glycopeptide antibiotic agent that inhibits the synthesis of peptidolgycan in the production of bacterial cell walls. It is active in most Gram-positive bacteria and acts by binding to the D-Ala-D-Ala C-terminus of pentapeptide, thus blocking the addition of subunits to the peptidoglycan backbone. The resistance to VCM was first described among enterococci in the late 1980s in Europe. Subsequently, vancomycin-resistant enteococci (VRE) have been observed in many countries. The genes encoding resistance are carried on plasmids that can tranfer themselves from cell to cell and on tranponsons that can jump from plamids to the chromosome. Up to now, at least six resistance operon types are characterized, namely VanA, VanB, VanC, VanD, VanE and VanG. The VanA and VanB operons are detected on plasmids or in the chromosome, whereas the rest are found in the chromosome. In addition, Streptomyces, which is non-pathogenic, non-glycopeptide-producing actinomycete, also shows high-level resistance to VCM. In Streptomyces, novel genes (vanK and vanJ) are characterized with no counterparts found in the resistance clusters of pathogenic bacteria. The expression of vancomycin resistance pathway is induced by the VanS-VanR two component system, and D-Ala-D-Lac or D-Ala-D-Ser dipsipeptides are formed in place of D-Ala-D-Ala dipeptide. Thus, VCM cannot bind to pentadepsipeptide[D-Lac] or pentadepsipeptide[D-Ser]. The D-Ala-D-Lac variation shows high levels of resistance to VCM, especially in VanA type, wheras the D-Ala-D-Ser variation shows low levels of resistance. The modified pepidoglycan can interact with cross-linking enzymes (PBPs), thus cell wall is successfully formed.

## Genes
A0U93_14255: D-alanine--D-alanine ligase [K01921; EC 6.3.2.4]
A0U93_05940: alanine racemase [K01775; EC 5.1.1.1]
A0U93_14290: UDP-N-acetylmuramoyl-tripeptide--D-alanyl-D-alanine ligase [K01929; EC 6.3.2.10]
mraY (A0U93_14285): phospho-N-acetylmuramoyl-pentapeptide-transferase [K01000; EC 2.7.8.13]
A0U93_14270: UDP-N-acetylglucosamine--N-acetylmuramyl-(pentapeptide) pyrophosphoryl-undecaprenol N-acetylglucosamine transferase [K02563; EC 2.4.1.227]
